One subsystem of 2759694.3 (emmamglass/bacterialvaginosis_interactions), a genome-scale metabolic model of Gardnerella massiliensis: 10 reactions and 13 genes.
The model file names no subsystems; reactions are grouped by the subsystem or pathway that their identifiers have in BiGG, VMH, KEGG or MetaCyc, so a group may be only a fragment of its pathway.
Gene identifiers with a prefix, such as gvg:HMPREF0421_20594, appear to be sequence matches in KEGG and can belong to other species.

1. Rxnbwi-19.X, EC 2.7.1.23
   ATP + NAD <-> NADP + ADP + H+  (cytosol)
   Genes: gvg:HMPREF0421_20594

2. N-ribosylnicotinamide ribohydrolase, EC 3.2.2.-, 3.2.2.1
   N-Ribosylnicotinamide + H2O -> beta-D-Ribofuranose + H+ + Nicotinamide  (cytosol)
   Genes: gva:HMPREF0424_0577 or gvg:HMPREF0421_21146 or gvh:HMPREF9231_0670

3. Nicotinamidase, EC 3.5.1.19, 3.5.1.4
   H2O + Nicotinamide <-> NH3 + Niacin  (cytosol)
   Genes: tep:TepRe1_1603 or svi:Svir_29250

4. Nicotinate Phosphoribosyltransferase, EC 2.4.2.11
   PPi + Nicotinate ribonucleotide <-> PRPP + Niacin  (cytosol)
   Genes: aaxa:NCTC10138_01451 or gva:HMPREF0424_0330

5. NAD diphosphatase, EC 3.6.1.22, 3.6.1.9
   H2O + NAD -> AMP + 2 H+ + Nicotinamide ribonucleotide  (cytosol)
   Genes: poc:NCTC13071_01717

6. Atp:Nicotinamide-Nucleotide Adenylyltransferase, Nucleus, EC 2.7.7.1, 2.7.7.18
   Nicotinamide ribonucleotide + ATP <-> NAD + PPi  (cytosol)
   Genes: gva:HMPREF0424_1016 or mul:MUL_3692

7. Nicotinamide-D-ribonucleotide amidohydrolase, EC 3.5.1.42
   H2O + Nicotinamide ribonucleotide <-> NH3 + Nicotinate ribonucleotide  (cytosol)
   Genes: gva:HMPREF0424_1022

8. Atp:Nicotinamide-Nucleotide Adenylyltransferase, Nucleus, EC 2.7.7.1, 2.7.7.18
   Nicotinate ribonucleotide + ATP -> PPi + Deamido-NAD  (cytosol)
   Genes: gva:HMPREF0424_1016 or mul:MUL_3692

9. Nad(+) Synthase (Glutamine-Hydrolysing), EC 6.3.5.1
   L-Glutamine + Deamido-NAD + H2O + ATP -> L-Glutamate + NAD + PPi + AMP + 2 H+  (cytosol)
   Genes: gva:HMPREF0424_0887

10. Deamino-NAD+ nucleotidohydrolase, EC 3.6.1.22, 3.6.1.9
   H2O + Deamido-NAD <-> AMP + 2 H+ + Nicotinate ribonucleotide  (cytosol)
   Genes: poc:NCTC13071_01717

Subsystem: Nicotinate and nicotinamide metabolism